# Flagellar assembly - Staphylococcus argenteus
KEGG pathway suh02040
Organism: Staphylococcus argenteus (Prokaryotes > Bacteria > Bacilli > Staphylococcus)
Genes are placed on KEGG's reference pathway by orthology. The organism may not use every step.
Class: Cellular Processes > Cell motility

[Genes]
SAMSHR1132_22420: extracellular solute-binding lipoprotein [K02424]
SAMSHR1132_14010: RNA polymerase sigma factor [K03086]
